A KEGG organism pathway
Organism: Lentzea guizhouensis (Prokaryotes > Bacteria > Actinomycetota > Lentzea)
Genes are placed on KEGG's reference pathway by orthology. The organism may not use every step.

## Reaction sequence 1 (genes listed for only part of it)
Step 1: Palmitoyl-CoA => trans-Hexadec-2-enoyl-CoA. Palmitoyl-CoA + FAD <=> trans-Hexadec-2-enoyl-CoA + FADH2 (R01279, EC 1.3.8.7, 1.3.8.8). Catalysed by acyl-CoA dehydrogenase: BBK82_05905, BBK82_07195, BBK82_26295, BBK82_25800, BBK82_31405, BBK82_37010, BBK82_41100, BBK82_00935; long-chain-acyl-CoA dehydrogenase: BBK82_23610.
Step 2: trans-Hexadec-2-enoyl-CoA <=> (S)-3-Hydroxyhexadecanoyl-CoA. (S)-3-Hydroxyhexadecanoyl-CoA <=> trans-Hexadec-2-enoyl-CoA + H2O (R04738, EC 4.2.1.17). Catalysed by enoyl-CoA hydratase: BBK82_17220, BBK82_21130; 3-hydroxyacyl-CoA dehydrogenase / enoyl-CoA hydratase / 3-hydroxybutyryl-CoA epimerase: BBK82_23595.
Step 3: (S)-3-Hydroxyhexadecanoyl-CoA <=> 3-Oxopalmitoyl-CoA. (S)-3-Hydroxyhexadecanoyl-CoA + NAD+ <=> 3-Oxopalmitoyl-CoA + NADH + H+ (R04737, EC 1.1.1.35). Catalysed by 3-hydroxyacyl-CoA dehydrogenase / enoyl-CoA hydratase / 3-hydroxybutyryl-CoA epimerase: BBK82_23595.
Step 4: 3-Oxopalmitoyl-CoA <=> Tetradecanoyl-CoA + Acetyl-CoA. Tetradecanoyl-CoA + Acetyl-CoA <=> CoA + 3-Oxopalmitoyl-CoA (R03991, EC 2.3.1.16). Catalysed by acetyl-CoA acyltransferase: BBK82_01100, BBK82_37410.
Step 5: Tetradecanoyl-CoA => trans-Tetradec-2-enoyl-CoA. Tetradecanoyl-CoA + FAD <=> trans-Tetradec-2-enoyl-CoA + FADH2 (R03990, EC 1.3.8.7, 1.3.8.8). Catalysed by acyl-CoA dehydrogenase: BBK82_05905, BBK82_07195, BBK82_26295, BBK82_25800, BBK82_31405, BBK82_37010, BBK82_41100, BBK82_00935; long-chain-acyl-CoA dehydrogenase: BBK82_23610.
Step 6: trans-Tetradec-2-enoyl-CoA <=> (S)-3-Hydroxytetradecanoyl-CoA. (S)-3-Hydroxytetradecanoyl-CoA <=> trans-Tetradec-2-enoyl-CoA + H2O (R04740, EC 4.2.1.17). Catalysed by enoyl-CoA hydratase: BBK82_17220, BBK82_21130; 3-hydroxyacyl-CoA dehydrogenase / enoyl-CoA hydratase / 3-hydroxybutyryl-CoA epimerase: BBK82_23595.
Step 7: (S)-3-Hydroxytetradecanoyl-CoA <=> 3-Oxotetradecanoyl-CoA. (S)-3-Hydroxytetradecanoyl-CoA + NAD+ <=> 3-Oxotetradecanoyl-CoA + NADH (R04739, EC 1.1.1.35). Catalysed by 3-hydroxyacyl-CoA dehydrogenase / enoyl-CoA hydratase / 3-hydroxybutyryl-CoA epimerase: BBK82_23595.
Step 8: 3-Oxotetradecanoyl-CoA <=> Lauroyl-CoA + Acetyl-CoA. Lauroyl-CoA + Acetyl-CoA <=> CoA + 3-Oxotetradecanoyl-CoA (R03858, EC 2.3.1.16). Catalysed by acetyl-CoA acyltransferase: BBK82_01100, BBK82_37410.
Step 9: Lauroyl-CoA => 2-trans-Dodecenoyl-CoA. Lauroyl-CoA + FAD <=> 2-trans-Dodecenoyl-CoA + FADH2 (R03857, EC 1.3.8.7, 1.3.8.8). Catalysed by acyl-CoA dehydrogenase: BBK82_05905, BBK82_07195, BBK82_26295, BBK82_25800, BBK82_31405, BBK82_37010, BBK82_41100, BBK82_00935; long-chain-acyl-CoA dehydrogenase: BBK82_23610.
Step 10: 2-trans-Dodecenoyl-CoA <=> (S)-3-Hydroxydodecanoyl-CoA. (S)-3-Hydroxydodecanoyl-CoA <=> 2-trans-Dodecenoyl-CoA + H2O (R04170, EC 4.2.1.17). Catalysed by enoyl-CoA hydratase: BBK82_17220, BBK82_21130; 3-hydroxyacyl-CoA dehydrogenase / enoyl-CoA hydratase / 3-hydroxybutyryl-CoA epimerase: BBK82_23595.
Step 11: (S)-3-Hydroxydodecanoyl-CoA <=> 3-Oxododecanoyl-CoA. (S)-3-Hydroxydodecanoyl-CoA + NAD+ <=> 3-Oxododecanoyl-CoA + NADH + H+ (R04741, EC 1.1.1.35). Catalysed by 3-hydroxyacyl-CoA dehydrogenase / enoyl-CoA hydratase / 3-hydroxybutyryl-CoA epimerase: BBK82_23595.
Step 12: 3-Oxododecanoyl-CoA <=> Decanoyl-CoA + Acetyl-CoA. Decanoyl-CoA + Acetyl-CoA <=> CoA + 3-Oxododecanoyl-CoA (R04742, EC 2.3.1.16). Catalysed by acetyl-CoA acyltransferase: BBK82_01100, BBK82_37410.
Step 13: Decanoyl-CoA => trans-Dec-2-enoyl-CoA. Decanoyl-CoA + FAD <=> trans-Dec-2-enoyl-CoA + FADH2 (R04754, EC 1.3.8.7, 1.3.8.8). Catalysed by acyl-CoA dehydrogenase: BBK82_05905, BBK82_07195, BBK82_26295, BBK82_25800, BBK82_31405, BBK82_37010, BBK82_41100, BBK82_00935; long-chain-acyl-CoA dehydrogenase: BBK82_23610.
Step 14: trans-Dec-2-enoyl-CoA <=> (S)-Hydroxydecanoyl-CoA. (S)-Hydroxydecanoyl-CoA <=> trans-Dec-2-enoyl-CoA + H2O (R04744, EC 4.2.1.17). Catalysed by enoyl-CoA hydratase: BBK82_17220, BBK82_21130; 3-hydroxyacyl-CoA dehydrogenase / enoyl-CoA hydratase / 3-hydroxybutyryl-CoA epimerase: BBK82_23595.
Step 15: (S)-Hydroxydecanoyl-CoA <=> 3-Oxodecanoyl-CoA. Reaction R04743. No gene is listed for this step.
Step 16: 3-Oxodecanoyl-CoA <=> Octanoyl-CoA + Acetyl-CoA. Octanoyl-CoA + Acetyl-CoA <=> CoA + 3-Oxodecanoyl-CoA (R03778, EC 2.3.1.16). Catalysed by acetyl-CoA acyltransferase: BBK82_01100, BBK82_37410.
Step 17: Octanoyl-CoA => trans-Oct-2-enoyl-CoA. Octanoyl-CoA + FAD <=> trans-Oct-2-enoyl-CoA + FADH2 (R03777, EC 1.3.8.7, 1.3.8.8). Catalysed by acyl-CoA dehydrogenase: BBK82_05905, BBK82_07195, BBK82_26295, BBK82_25800, BBK82_31405, BBK82_37010, BBK82_41100, BBK82_00935; long-chain-acyl-CoA dehydrogenase: BBK82_23610.
Step 18: trans-Oct-2-enoyl-CoA <=> (S)-3-Hydroxyoctanoyl-CoA. (S)-3-Hydroxyoctanoyl-CoA <=> trans-Oct-2-enoyl-CoA + H2O (R04746, EC 4.2.1.17). Catalysed by enoyl-CoA hydratase: BBK82_17220, BBK82_21130; 3-hydroxyacyl-CoA dehydrogenase / enoyl-CoA hydratase / 3-hydroxybutyryl-CoA epimerase: BBK82_23595.
Step 19: (S)-3-Hydroxyoctanoyl-CoA <=> 3-Oxooctanoyl-CoA. (S)-3-Hydroxyoctanoyl-CoA + NAD+ <=> 3-Oxooctanoyl-CoA + NADH + H+ (R04745, EC 1.1.1.35). Catalysed by 3-hydroxyacyl-CoA dehydrogenase / enoyl-CoA hydratase / 3-hydroxybutyryl-CoA epimerase: BBK82_23595.
Step 20: 3-Oxooctanoyl-CoA <=> Hexanoyl-CoA + Acetyl-CoA. Hexanoyl-CoA + Acetyl-CoA <=> CoA + 3-Oxooctanoyl-CoA (R04747, EC 2.3.1.16). Catalysed by acetyl-CoA acyltransferase: BBK82_01100, BBK82_37410.
Step 21: Hexanoyl-CoA => trans-Hex-2-enoyl-CoA. Hexanoyl-CoA + FAD <=> trans-Hex-2-enoyl-CoA + FADH2 (R04751, EC 1.3.8.7, 1.3.8.8). Catalysed by acyl-CoA dehydrogenase: BBK82_05905, BBK82_07195, BBK82_26295, BBK82_25800, BBK82_31405, BBK82_37010, BBK82_41100, BBK82_00935; long-chain-acyl-CoA dehydrogenase: BBK82_23610.
Step 22: trans-Hex-2-enoyl-CoA <=> (S)-Hydroxyhexanoyl-CoA. (S)-Hydroxyhexanoyl-CoA <=> trans-Hex-2-enoyl-CoA + H2O (R04749, EC 4.2.1.17). Catalysed by enoyl-CoA hydratase: BBK82_17220, BBK82_21130; 3-hydroxyacyl-CoA dehydrogenase / enoyl-CoA hydratase / 3-hydroxybutyryl-CoA epimerase: BBK82_23595.
Step 23: (S)-Hydroxyhexanoyl-CoA <=> 3-Oxohexanoyl-CoA. (S)-Hydroxyhexanoyl-CoA + NAD+ <=> 3-Oxohexanoyl-CoA + NADH + H+ (R04748, EC 1.1.1.35). Catalysed by 3-hydroxyacyl-CoA dehydrogenase / enoyl-CoA hydratase / 3-hydroxybutyryl-CoA epimerase: BBK82_23595.
Step 24: 3-Oxohexanoyl-CoA <=> Butanoyl-CoA + Acetyl-CoA. Acetyl-CoA + Butanoyl-CoA <=> CoA + 3-Oxohexanoyl-CoA (R01177, EC 2.3.1.16, 2.3.1.9). Catalysed by acetyl-CoA C-acetyltransferase: BBK82_00715, BBK82_20915, BBK82_15230, BBK82_10075, BBK82_23600, BBK82_34145, BBK82_38785, BBK82_38810, BBK82_38855, BBK82_41805; acetyl-CoA acyltransferase: BBK82_01100, BBK82_37410.
Step 25: Butanoyl-CoA => Crotonoyl-CoA. Butanoyl-CoA + FAD <=> FADH2 + Crotonoyl-CoA (R01175, EC 1.3.8.7). Catalysed by acyl-CoA dehydrogenase: BBK82_05905, BBK82_07195, BBK82_26295, BBK82_25800, BBK82_31405, BBK82_37010, BBK82_41100, BBK82_00935.
Step 26: Crotonoyl-CoA <=> (S)-3-Hydroxybutanoyl-CoA. (S)-3-Hydroxybutanoyl-CoA <=> Crotonoyl-CoA + H2O (R03026, EC 4.2.1.17). Catalysed by enoyl-CoA hydratase: BBK82_17220, BBK82_21130; 3-hydroxyacyl-CoA dehydrogenase / enoyl-CoA hydratase / 3-hydroxybutyryl-CoA epimerase: BBK82_23595.
Step 27: (S)-3-Hydroxybutanoyl-CoA <=> Acetoacetyl-CoA. (S)-3-Hydroxybutanoyl-CoA + NAD+ <=> Acetoacetyl-CoA + NADH + H+ (R01975, EC 1.1.1.35). Catalysed by 3-hydroxyacyl-CoA dehydrogenase / enoyl-CoA hydratase / 3-hydroxybutyryl-CoA epimerase: BBK82_23595.
Step 28: Acetoacetyl-CoA <=> Acetyl-CoA. 2 Acetyl-CoA <=> CoA + Acetoacetyl-CoA (R00238, EC 2.3.1.16, 2.3.1.9). Catalysed by acetyl-CoA C-acetyltransferase: BBK82_00715, BBK82_20915, BBK82_15230, BBK82_10075, BBK82_23600, BBK82_34145, BBK82_38785, BBK82_38810, BBK82_38855, BBK82_41805; acetyl-CoA acyltransferase: BBK82_01100, BBK82_37410.

## Further reactions
  Hexadecanoic acid <=> Palmitoyl-CoA. ATP + Hexadecanoic acid + CoA <=> AMP + Palmitoyl-CoA + Diphosphate (R01280, EC 6.2.1.3). Catalysed by long-chain-fatty-acid---CoA ligase: BBK82_02200, BBK82_25035, BBK82_25255, BBK82_38765.
  (S)-3-Hydroxybutanoyl-CoA <=> (R)-3-Hydroxybutanoyl-CoA (R03276, EC 5.1.2.3). Catalysed by 3-hydroxyacyl-CoA dehydrogenase / enoyl-CoA hydratase / 3-hydroxybutyryl-CoA epimerase: BBK82_23595.
  Glutaryl-CoA => Crotonoyl-CoA. Glutaryl-CoA + FAD <=> FADH2 + Crotonoyl-CoA + CO2 (R02487, EC 1.3.8.6). Catalysed by glutaryl-CoA dehydrogenase: BBK82_28460, BBK82_23805.
  Primary alcohol <=> Aldehyde. Primary alcohol + NAD+ <=> Aldehyde + NADH + H+ (R00623, EC 1.1.1.1). Catalysed by S-(hydroxymethyl)glutathione dehydrogenase / alcohol dehydrogenase: BBK82_38715.
  Aldehyde <=> Fatty acid. Aldehyde + NAD+ + H2O <=> Fatty acid + NADH + H+ (R00631, EC 1.2.1.3). Catalysed by aldehyde dehydrogenase (NAD+): BBK82_04785, BBK82_38705, BBK82_18670, BBK82_38140.
  Fatty acid => omega-Hydroxy fatty acid. Fatty acid + Oxygen + 2 Reduced rubredoxin + 2 H+ <=> omega-Hydroxy fatty acid + 2 Oxidized rubredoxin + H2O (R01347, EC 1.14.15.3). Catalysed by alkane 1-monooxygenase: BBK82_00460.
  Oxidized rubredoxin => Reduced rubredoxin. 2 Reduced rubredoxin + NAD+ + H+ <=> 2 Oxidized rubredoxin + NADH (R02000, EC 1.18.1.3). Catalysed by 3-phenylpropionate/trans-cinnamate dioxygenase ferredoxin reductase component: BBK82_02520.
  Reduced rubredoxin + Alkane => Primary alcohol + Oxidized rubredoxin. Alkane + 2 Reduced rubredoxin + Oxygen + 2 H+ <=> 2 Oxidized rubredoxin + Primary alcohol + H2O (R02281, EC 1.14.15.3). Catalysed by alkane 1-monooxygenase: BBK82_00460.

The pathway described above: Fatty acid degradation - Lentzea guizhouensis
KEGG pathway led00071
Class: Metabolism > Lipid metabolism

## Modules complete in this genome
  beta-Oxidation, acyl-CoA synthesis (M00086)
  beta-Oxidation (M00087)
